A KEGG organism pathway
Organism: Pyricularia pennisetigena (Eukaryotes > Fungi > Ascomycetes > Sordariomycetes)
The steps and any description are KEGG's general ones. This genome's genes are matched to them by orthology.

## Interactions and regulation (reference wiring, genes placed by orthology)
PpBr36_04449 [NCBP1] binds PpBr36_05874 [NCBP2] and PpBr36_08164 [UPF1].
PpBr36_05037 [CLP1] binds PpBr36_10826 [PCF11].
The complex of PpBr36_04065 [FIP1L1] + PpBr36_01327 [CPSF3] + PpBr36_06169 [CPSF2] + PpBr36_08405 [CPSF1] + PpBr36_08471 [CPSF4] binds the complex of PpBr36_03709 [PFS2] + PpBr36_05996 [WDR82] + PpBr36_03119 [MPE1] + PpBr36_00478 [PPP1C]/PpBr36_08999 [PPP1C] + PpBr36_05616 [SSU72].
PpBr36_00218 [NXF] binds PpBr36_07425 [NXT1_2].
PpBr36_00146 [SYMPK] binds the complex of PpBr36_07661 [CSTF2] + PpBr36_06394 [CSTF3].
PpBr36_07355 [MSI] binds PpBr36_03150 [PABPC].
PpBr36_05845 [ETF1] binds the complex of PpBr36_08164 [UPF1] + PpBr36_02884 [UPF2] + PpBr36_04381 [UPF3].
The complex of PpBr36_08164 [UPF1] + PpBr36_02884 [UPF2] + PpBr36_04381 [UPF3] binds PpBr36_08720 [ERF3].
PpBr36_08720 [ERF3] binds PpBr36_03150 [PABPC].
PpBr36_07096 [HBS1] binds PpBr36_10868 [PELO].

## Genes
PpBr36_04449: hypothetical protein [K12882]
PpBr36_05874: uncharacterized protein [K12883]
PpBr36_04381: hypothetical protein [K14328]
PpBr36_05580: uncharacterized protein [K12876]
PpBr36_07331: hypothetical protein [K12877]
PpBr36_03251: hypothetical protein [K13025; EC 5.6.2.7]
PpBr36_05169: hypothetical protein [K14324]
PpBr36_09860: uncharacterized protein [K14325]
PpBr36_05288: hypothetical protein [K12881]
PpBr36_07156: hypothetical protein [K12881]
PpBr36_01979: hypothetical protein [K18655; EC 5.6.2.7]
PpBr36_01511: hypothetical protein [K18723]
PpBr36_00218: hypothetical protein [K14284]
PpBr36_07425: hypothetical protein [K14285]
PpBr36_09207: uncharacterized protein [K12812; EC 5.6.2.7]
PpBr36_05261: hypothetical protein [K14294]
PpBr36_00248: hypothetical protein [K13171]
PpBr36_06100: uncharacterized protein [K00565; EC 2.1.1.56]
PpBr36_01892: hypothetical protein [K14396]
PpBr36_01190: hypothetical protein [K14397]
PpBr36_05892: uncharacterized protein [K14376; EC 2.7.7.19]
PpBr36_05037: hypothetical protein [K14399; EC 2.7.1.78]
PpBr36_10826: uncharacterized protein [K14400]
PpBr36_08405: hypothetical protein [K14401]
PpBr36_06169: uncharacterized protein [K14402]
PpBr36_01327: hypothetical protein [K14403; EC 3.1.27.-]
PpBr36_08471: hypothetical protein [K14404]
PpBr36_04065: hypothetical protein [K14405]
PpBr36_03119: hypothetical protein [K15541]
PpBr36_03709: hypothetical protein [K15542]
PpBr36_05996: uncharacterized protein [K14962]
PpBr36_00478: hypothetical protein [K06269; EC 3.1.3.16]
PpBr36_08999: hypothetical protein [K06269; EC 3.1.3.16]
PpBr36_05616: uncharacterized protein [K15544; EC 3.1.3.16]
PpBr36_07661: hypothetical protein [K14407]
PpBr36_06394: uncharacterized protein [K14408]
PpBr36_00146: hypothetical protein [K06100]
PpBr36_07355: hypothetical protein [K14411]
PpBr36_03150: hypothetical protein [K13126]
PpBr36_05845: uncharacterized protein [K03265]
PpBr36_08720: hypothetical protein [K03267]
PpBr36_08164: hypothetical protein [K14326; EC 5.6.2.5, 5.6.2.3]
PpBr36_02884: hypothetical protein [K14327]
PpBr36_02926: hypothetical protein [K04382; EC 3.1.3.16]
PpBr36_05159: hypothetical protein [K03456]
PpBr36_05122: hypothetical protein [K04354]
PpBr36_04498: hypothetical protein [K11584]
PpBr36_07096: hypothetical protein [K14416]
PpBr36_10868: uncharacterized protein [K06965]

This pathway is mRNA surveillance pathway - Pyricularia pennisetigena.
KEGG pathway ppei03015
Class: Genetic Information Processing > Translation

The mRNA surveillance pathway is a quality control mechanism that detects and degrades abnormal mRNAs. These pathways include nonsense-mediated mRNA decay (NMD), nonstop mRNA decay (NSD), and no-go decay (NGD). NMD is a mechanism that eliminates mRNAs containing premature translation-termination codons (PTCs). In vertebrates, PTCs trigger efficient NMD when located upstream of an exon junction complex (EJC). Upf3, together with Upf1 and Upf2, may signal the presence of the PTC to the 5'end of the transcript, resulting in decapping and rapid exonucleolytic digestion of the mRNA. In the NSD pathway, which targets mRNAs lacking termination codons, the ribosome is believed to translate through the 3' untranslated region and stall at the end of the poly(A) tail. NSD involves an eRF3-like protein, Ski7p, which is hypothesized to bind the empty A site of the ribosome and recruit the exosome to degrade the mRNA from the 3' end. NGD targets mRNAs with stalls in translation elongation for endonucleolytic cleavage in a process involving the Dom34 and Hbs1 proteins.
